Protein biosynthesis > organelle machinery > mitochondrial ribosome biogenesis > small ribosomal subunit proteome > component mS84
Solanum lycopersicum, MapMan bin assignment (MapMan store resource 539)

Identifier: 17.6.1.3.34
Parent bin: Protein biosynthesis > organelle machinery > mitochondrial ribosome biogenesis > small ribosomal subunit proteome

Genes assigned to this bin (1):
- Solyc01g098030
